# Lus10022833.g targets

Organism: Linum usitatissimum
Source: PlantRegMap
Method: promoter scan with the factor's binding motif, no further support

Genes with the motif in their promoter (861):
Lus10000183.g, Lus10000637.g, Lus10000655.g, Lus10000659.g, Lus10000661.g, Lus10000692.g, Lus10000693.g, Lus10000704.g, Lus10000722.g, Lus10000723.g, Lus10000760.g, Lus10000856.g, Lus10000891.g, Lus10000918.g, Lus10000927.g, Lus10000959.g, Lus10000971.g, Lus10000981.g, Lus10001008.g, Lus10001019.g, Lus10001043.g, Lus10001061.g, Lus10001265.g, Lus10001393.g, Lus10001455.g,
Lus10001545.g, Lus10001629.g, Lus10001632.g, Lus10001800.g, Lus10001832.g, Lus10001886.g, Lus10001975.g, Lus10002172.g, Lus10002202.g, Lus10002225.g, Lus10002267.g, Lus10002315.g, Lus10002321.g, Lus10002347.g, Lus10002383.g, Lus10002386.g, Lus10002393.g, Lus10002407.g, Lus10002439.g, Lus10002573.g, Lus10002611.g, Lus10002669.g, Lus10002798.g, Lus10002868.g, Lus10003031.g,
Lus10003032.g, Lus10003117.g, Lus10003123.g, Lus10003158.g, Lus10003166.g, Lus10003174.g, Lus10003293.g, Lus10003327.g, Lus10003330.g, Lus10003623.g, Lus10003663.g, Lus10003742.g, Lus10003887.g, Lus10003984.g, Lus10004026.g, Lus10004069.g, Lus10004117.g, Lus10004156.g, Lus10004165.g, Lus10004182.g, Lus10004198.g, Lus10004199.g, Lus10004227.g, Lus10004233.g, Lus10004234.g,
Lus10004238.g, Lus10004284.g, Lus10004368.g, Lus10004396.g, Lus10004429.g, Lus10004439.g, Lus10004531.g, Lus10004621.g, Lus10004625.g, Lus10004739.g, Lus10004740.g, Lus10004826.g, Lus10004866.g, Lus10004988.g, Lus10005067.g, Lus10005110.g, Lus10005136.g, Lus10005329.g, Lus10005352.g, Lus10005387.g, Lus10005402.g, Lus10005435.g, Lus10005593.g, Lus10005608.g, Lus10005618.g,
Lus10005655.g, Lus10005690.g, Lus10005779.g, Lus10005861.g, Lus10005907.g, Lus10005947.g, Lus10006000.g, Lus10006106.g, Lus10006111.g, Lus10006113.g, Lus10006178.g, Lus10006194.g, Lus10006209.g, Lus10006508.g, Lus10006550.g, Lus10006563.g, Lus10006599.g, Lus10006602.g, Lus10006613.g, Lus10006634.g, Lus10006709.g, Lus10006710.g, Lus10006737.g, Lus10006822.g, Lus10006846.g,
Lus10006858.g, Lus10006894.g, Lus10007086.g, Lus10007132.g, Lus10007204.g, Lus10007216.g, Lus10007240.g, Lus10007337.g, Lus10007431.g, Lus10007544.g, Lus10007625.g, Lus10007640.g, Lus10007703.g, Lus10007716.g, Lus10007738.g, Lus10007790.g, Lus10007791.g, Lus10007798.g, Lus10007800.g, Lus10007801.g, Lus10007804.g, Lus10007805.g, Lus10007868.g, Lus10007869.g, Lus10007888.g,
Lus10007905.g, Lus10007954.g, Lus10007956.g, Lus10008055.g, Lus10008073.g, Lus10008130.g, Lus10008270.g, Lus10008279.g, Lus10008334.g, Lus10008370.g, Lus10008527.g, Lus10008594.g, Lus10008598.g, Lus10008638.g, Lus10008683.g, Lus10008684.g, Lus10008707.g, Lus10008770.g, Lus10008833.g, Lus10008892.g, Lus10008912.g, Lus10009104.g, Lus10009121.g, Lus10009127.g, Lus10009152.g,
Lus10009203.g, Lus10009231.g, Lus10009366.g, Lus10009450.g, Lus10009475.g, Lus10009505.g, Lus10009577.g, Lus10009775.g, Lus10009876.g, Lus10009877.g, Lus10009973.g, Lus10009975.g, Lus10009976.g, Lus10009993.g, Lus10010085.g, Lus10010096.g, Lus10010107.g, Lus10010121.g, Lus10010186.g, Lus10010196.g, Lus10010272.g, Lus10010293.g, Lus10010534.g, Lus10010560.g, Lus10010561.g,
Lus10010565.g, Lus10010614.g, Lus10010668.g, Lus10010682.g, Lus10010737.g, Lus10010845.g, Lus10010860.g, Lus10010869.g, Lus10010924.g, Lus10010943.g, Lus10010999.g, Lus10011089.g, Lus10011193.g, Lus10011215.g, Lus10011259.g, Lus10011364.g, Lus10011424.g, Lus10011524.g, Lus10011527.g, Lus10011647.g, Lus10011710.g, Lus10011723.g, Lus10011750.g, Lus10011803.g, Lus10011806.g,
Lus10011817.g, Lus10011871.g, Lus10011918.g, Lus10011929.g, Lus10011944.g, Lus10012014.g, Lus10012018.g, Lus10012034.g, Lus10012035.g, Lus10012036.g, Lus10012049.g, Lus10012055.g, Lus10012215.g, Lus10012244.g, Lus10012264.g, Lus10012275.g, Lus10012294.g, Lus10012609.g, Lus10012610.g, Lus10012652.g, Lus10012764.g, Lus10012865.g, Lus10013003.g, Lus10013026.g, Lus10013049.g,
Lus10013115.g, Lus10013237.g, Lus10013257.g, Lus10013272.g, Lus10013280.g, Lus10013313.g, Lus10013316.g, Lus10013337.g, Lus10013365.g, Lus10013384.g, Lus10013403.g, Lus10013461.g, Lus10013462.g, Lus10013534.g, Lus10013609.g, Lus10013711.g, Lus10013825.g, Lus10013915.g, Lus10013919.g, Lus10013939.g, Lus10014001.g, Lus10014004.g, Lus10014017.g, Lus10014020.g, Lus10014080.g,
Lus10014093.g, Lus10014120.g, Lus10014126.g, Lus10014132.g, Lus10014134.g, Lus10014183.g, Lus10014208.g, Lus10014253.g, Lus10014271.g, Lus10014272.g, Lus10014325.g, Lus10014396.g, Lus10014402.g, Lus10014456.g, Lus10014525.g, Lus10014537.g, Lus10014541.g, Lus10014610.g, Lus10014614.g, Lus10014700.g, Lus10014717.g, Lus10014751.g, Lus10014759.g, Lus10014795.g, Lus10014831.g,
Lus10014875.g, Lus10014951.g, Lus10014952.g, Lus10014982.g, Lus10014989.g, Lus10015028.g, Lus10015032.g, Lus10015058.g, Lus10015103.g, Lus10015178.g, Lus10015206.g, Lus10015296.g, Lus10015324.g, Lus10015426.g, Lus10015427.g, Lus10015450.g, Lus10015570.g, Lus10015603.g, Lus10015639.g, Lus10015692.g, Lus10015763.g, Lus10015766.g, Lus10015771.g, Lus10015848.g, Lus10015860.g,
Lus10015980.g, Lus10015982.g, Lus10016005.g, Lus10016012.g, Lus10016037.g, Lus10016131.g, Lus10016220.g, Lus10016234.g, Lus10016273.g, Lus10016285.g, Lus10016483.g, Lus10016517.g, Lus10016553.g, Lus10016574.g, Lus10016575.g, Lus10016636.g, Lus10016789.g, Lus10016801.g, Lus10016809.g, Lus10016822.g, Lus10016864.g, Lus10016878.g, Lus10017060.g, Lus10017118.g, Lus10017206.g,
Lus10017258.g, Lus10017360.g, Lus10017393.g, Lus10017425.g, Lus10017458.g, Lus10017519.g, Lus10017533.g, Lus10017708.g, Lus10017789.g, Lus10017977.g, Lus10018049.g, Lus10018067.g, Lus10018075.g, Lus10018146.g, Lus10018148.g, Lus10018163.g, Lus10018216.g, Lus10018238.g, Lus10018369.g, Lus10018372.g, Lus10018385.g, Lus10018387.g, Lus10018427.g, Lus10018432.g, Lus10018469.g,
Lus10018481.g, Lus10018537.g, Lus10018541.g, Lus10018561.g, Lus10018583.g, Lus10018594.g, Lus10018608.g, Lus10018629.g, Lus10018652.g, Lus10018684.g, Lus10018772.g, Lus10018885.g, Lus10018926.g, Lus10018942.g, Lus10019017.g, Lus10019183.g, Lus10019209.g, Lus10019286.g, Lus10019295.g, Lus10019298.g, Lus10019303.g, Lus10019408.g, Lus10019419.g, Lus10019485.g, Lus10019644.g,
Lus10019672.g, Lus10019789.g, Lus10019821.g, Lus10019822.g, Lus10019900.g, Lus10019923.g, Lus10019934.g, Lus10019953.g, Lus10020087.g, Lus10020136.g, Lus10020462.g, Lus10020622.g, Lus10020658.g, Lus10020883.g, Lus10020895.g, Lus10021014.g, Lus10021020.g, Lus10021032.g, Lus10021033.g, Lus10021062.g, Lus10021077.g, Lus10021080.g, Lus10021105.g, Lus10021151.g, Lus10021160.g,
Lus10021222.g, Lus10021273.g, Lus10021359.g, Lus10021380.g, Lus10021515.g, Lus10021551.g, Lus10021649.g, Lus10021698.g, Lus10021699.g, Lus10021719.g, Lus10022137.g, Lus10022154.g, Lus10022236.g, Lus10022323.g, Lus10022324.g, Lus10022364.g, Lus10022365.g, Lus10022394.g, Lus10022514.g, Lus10022527.g, Lus10022616.g, Lus10022631.g, Lus10022696.g, Lus10022706.g, Lus10022730.g,
Lus10022754.g, Lus10022829.g, Lus10022849.g, Lus10022951.g, Lus10023001.g, Lus10023005.g, Lus10023188.g, Lus10023228.g, Lus10023277.g, Lus10023279.g, Lus10023465.g, Lus10023479.g, Lus10023513.g, Lus10023514.g, Lus10023531.g, Lus10023562.g, Lus10023573.g, Lus10023636.g, Lus10023664.g, Lus10023699.g, Lus10023713.g, Lus10023770.g, Lus10023791.g, Lus10023819.g, Lus10023820.g,
Lus10023824.g, Lus10023833.g, Lus10023836.g, Lus10023866.g, Lus10023937.g, Lus10023946.g, Lus10023993.g, Lus10024013.g, Lus10024097.g, Lus10024105.g, Lus10024126.g, Lus10024245.g, Lus10024276.g, Lus10024303.g, Lus10024353.g, Lus10024396.g, Lus10024498.g, Lus10024557.g, Lus10024581.g, Lus10024600.g, Lus10024642.g, Lus10024644.g, Lus10024687.g, Lus10024726.g, Lus10024763.g,
Lus10024815.g, Lus10024858.g, Lus10024874.g, Lus10024890.g, Lus10025088.g, Lus10025099.g, Lus10025137.g, Lus10025221.g, Lus10025265.g, Lus10025288.g, Lus10025353.g, Lus10025433.g, Lus10025453.g, Lus10025560.g, Lus10025596.g, Lus10025673.g, Lus10025676.g, Lus10025687.g, Lus10025724.g, Lus10025798.g, Lus10025931.g, Lus10025973.g, Lus10025974.g, Lus10025995.g, Lus10026035.g,
Lus10026089.g, Lus10026138.g, Lus10026140.g, Lus10026141.g, Lus10026178.g, Lus10026238.g, Lus10026489.g, Lus10026493.g, Lus10026504.g, Lus10026505.g, Lus10026507.g, Lus10026689.g, Lus10026694.g, Lus10026815.g, Lus10026878.g, Lus10027062.g, Lus10027089.g, Lus10027120.g, Lus10027153.g, Lus10027161.g, Lus10027302.g, Lus10027310.g, Lus10027311.g, Lus10027374.g, Lus10027397.g,
Lus10027445.g, Lus10027478.g, Lus10027481.g, Lus10027493.g, Lus10027538.g, Lus10027556.g, Lus10027607.g, Lus10027624.g, Lus10027639.g, Lus10027871.g, Lus10027893.g, Lus10027895.g, Lus10027903.g, Lus10027945.g, Lus10027999.g, Lus10028001.g, Lus10028035.g, Lus10028073.g, Lus10028119.g, Lus10028289.g, Lus10028304.g, Lus10028419.g, Lus10028493.g, Lus10028516.g, Lus10028523.g,
Lus10028580.g, Lus10028627.g, Lus10028633.g, Lus10028645.g, Lus10028658.g, Lus10028694.g, Lus10028790.g, Lus10028793.g, Lus10028810.g, Lus10029006.g, Lus10029015.g, Lus10029123.g, Lus10029126.g, Lus10029161.g, Lus10029310.g, Lus10029322.g, Lus10029402.g, Lus10029403.g, Lus10029432.g, Lus10029448.g, Lus10029483.g, Lus10029512.g, Lus10029513.g, Lus10029516.g, Lus10029635.g,
Lus10029639.g, Lus10029657.g, Lus10029678.g, Lus10029680.g, Lus10029717.g, Lus10029798.g, Lus10029805.g, Lus10029883.g, Lus10029937.g, Lus10029954.g, Lus10029957.g, Lus10030010.g, Lus10030024.g, Lus10030036.g, Lus10030188.g, Lus10030289.g, Lus10030303.g, Lus10030322.g, Lus10030394.g, Lus10030464.g, Lus10030465.g, Lus10030498.g, Lus10030509.g, Lus10030628.g, Lus10030631.g,
Lus10030651.g, Lus10030682.g, Lus10030757.g, Lus10030795.g, Lus10030835.g, Lus10030862.g, Lus10030931.g, Lus10031123.g, Lus10031300.g, Lus10031308.g, Lus10031309.g, Lus10031366.g, Lus10031387.g, Lus10031421.g, Lus10031493.g, Lus10031500.g, Lus10031506.g, Lus10031667.g, Lus10031700.g, Lus10031757.g, Lus10031870.g, Lus10031873.g, Lus10031876.g, Lus10031877.g, Lus10031953.g,
Lus10032024.g, Lus10032077.g, Lus10032106.g, Lus10032145.g, Lus10032162.g, Lus10032237.g, Lus10032278.g, Lus10032313.g, Lus10032341.g, Lus10032523.g, Lus10032557.g, Lus10032565.g, Lus10032643.g, Lus10032754.g, Lus10032873.g, Lus10032951.g, Lus10033134.g, Lus10033142.g, Lus10033168.g, Lus10033238.g, Lus10033245.g, Lus10033285.g, Lus10033408.g, Lus10033482.g, Lus10033493.g,
Lus10033558.g, Lus10033665.g, Lus10034024.g, Lus10034057.g, Lus10034197.g, Lus10034221.g, Lus10034222.g, Lus10034248.g, Lus10034328.g, Lus10034347.g, Lus10034531.g, Lus10034536.g, Lus10034590.g, Lus10034687.g, Lus10034745.g, Lus10034874.g, Lus10034907.g, Lus10034965.g, Lus10034997.g, Lus10035042.g, Lus10035194.g, Lus10035370.g, Lus10035398.g, Lus10035586.g, Lus10035628.g,
Lus10035725.g, Lus10036087.g, Lus10036204.g, Lus10036237.g, Lus10036285.g, Lus10036335.g, Lus10036366.g, Lus10036431.g, Lus10036533.g, Lus10036544.g, Lus10036550.g, Lus10036579.g, Lus10036627.g, Lus10036633.g, Lus10036634.g, Lus10036636.g, Lus10036640.g, Lus10036649.g, Lus10036664.g, Lus10036692.g, Lus10036746.g, Lus10036857.g, Lus10037034.g, Lus10037039.g, Lus10037043.g,
Lus10037115.g, Lus10037116.g, Lus10037181.g, Lus10037434.g, Lus10037445.g, Lus10037446.g, Lus10037459.g, Lus10037476.g, Lus10037487.g, Lus10037743.g, Lus10037751.g, Lus10037781.g, Lus10037832.g, Lus10037844.g, Lus10037947.g, Lus10037998.g, Lus10038034.g, Lus10038035.g, Lus10038157.g, Lus10038246.g, Lus10038343.g, Lus10038528.g, Lus10038569.g, Lus10038660.g, Lus10038664.g,
Lus10038681.g, Lus10038685.g, Lus10038804.g, Lus10038805.g, Lus10038835.g, Lus10038836.g, Lus10038846.g, Lus10038862.g, Lus10038866.g, Lus10038869.g, Lus10039014.g, Lus10039015.g, Lus10039143.g, Lus10039152.g, Lus10039217.g, Lus10039231.g, Lus10039232.g, Lus10039247.g, Lus10039248.g, Lus10039295.g, Lus10039315.g, Lus10039332.g, Lus10039356.g, Lus10039367.g, Lus10039553.g,
Lus10039585.g, Lus10039677.g, Lus10039683.g, Lus10039692.g, Lus10039767.g, Lus10039769.g, Lus10039793.g, Lus10039816.g, Lus10039829.g, Lus10039851.g, Lus10039889.g, Lus10039965.g, Lus10040115.g, Lus10040122.g, Lus10040123.g, Lus10040147.g, Lus10040198.g, Lus10040361.g, Lus10040362.g, Lus10040396.g, Lus10040398.g, Lus10040416.g, Lus10040448.g, Lus10040458.g, Lus10040464.g,
Lus10040515.g, Lus10040528.g, Lus10040556.g, Lus10040615.g, Lus10040624.g, Lus10040689.g, Lus10040736.g, Lus10040921.g, Lus10040922.g, Lus10040955.g, Lus10041031.g, Lus10041045.g, Lus10041143.g, Lus10041171.g, Lus10041210.g, Lus10041351.g, Lus10041384.g, Lus10041395.g, Lus10041592.g, Lus10041622.g, Lus10041674.g, Lus10041707.g, Lus10041718.g, Lus10041722.g, Lus10041750.g,
Lus10041758.g, Lus10041785.g, Lus10041786.g, Lus10041816.g, Lus10041826.g, Lus10041827.g, Lus10042109.g, Lus10042144.g, Lus10042176.g, Lus10042242.g, Lus10042260.g, Lus10042307.g, Lus10042308.g, Lus10042461.g, Lus10042469.g, Lus10042487.g, Lus10042534.g, Lus10042535.g, Lus10042631.g, Lus10042698.g, Lus10042720.g, Lus10042745.g, Lus10042829.g, Lus10042910.g, Lus10042918.g,
Lus10043021.g, Lus10043022.g, Lus10043095.g, Lus10043186.g, Lus10043222.g, Lus10043265.g, Lus10043275.g, Lus10043309.g, Lus10043378.g, Lus10043383.g, Lus10043445.g
